Organism: Flavobacterium faecale. Proteins placed by automatic annotation (unreviewed entries).

Member: molybdopterin molybdotransferase (EC 2.10.1.1). Genes: FFWV33_00420 (A0A2S1L8L3)
  adenylyl-molybdopterin + molybdate = Mo-molybdopterin + AMP + H(+) [RHEA:35047]
Member: GTP 3',8-cyclase (EC 4.1.99.22). Genes: FFWV33_00375 (A0A2S1L8M7)
  GTP + AH2 + S-adenosyl-L-methionine = (8S)-3',8-cyclo-7,8-dihydroguanosine 5'-triphosphate + 5'-deoxyadenosine + L-methionine + A + H(+) [RHEA:49576]
Other members. Genes: FFWV33_00380 (A0A2S1L8K4)

Pathway: molybdopterin biosynthesis (cofactor biosynthesis) in Flavobacterium faecale.
